Lysine degradation - Staphylococcus hyicus
KEGG pathway shu00310
Organism: Staphylococcus hyicus (Prokaryotes > Bacteria > Bacilli > Staphylococcus)
Genes are placed on KEGG's reference pathway by orthology. The organism may not use every step.
Only part of this genome's gene assignments is listed here.
Class: Metabolism > Amino acid metabolism

[Reactions]
- 5-Oxopentanoate <=> Glutarate. 5-Oxopentanoate + NAD+ + H2O <=> Glutarate + NADH + H+ (R02401, EC 1.2.1.20). Catalysed by succinate-semialdehyde dehydrogenase / glutarate-semialdehyde dehydrogenase: gabD-1 (SHYC_01265), gabD-2 (SHYC_01765).
- Glutaryl-CoA => Crotonoyl-CoA. Glutaryl-CoA + Electron-transferring flavoprotein <=> Crotonoyl-CoA + Reduced electron-transferring flavoprotein + CO2 (R02488, EC 1.3.8.6). Catalysed by glutaryl-CoA dehydrogenase: fadD (SHYC_01145).
- Acetoacetyl-CoA => Acetyl-CoA. 2 Acetyl-CoA <=> CoA + Acetoacetyl-CoA (R00238, EC 2.3.1.9). Catalysed by acetyl-CoA C-acetyltransferase: vraB (SHYC_10780).
- [Dihydrolipoyllysine-residue succinyltransferase] S-glutaryldihydrolipoyllysine => Glutaryl-CoA. Glutaryl-CoA + Enzyme N6-(dihydrolipoyl)lysine <=> CoA + [Dihydrolipoyllysine-residue succinyltransferase] S-glutaryldihydrolipoyllysine (R02571, EC 2.3.1.61). Catalysed by 2-oxoglutarate dehydrogenase E2 component (dihydrolipoamide succinyltransferase): sucB (SHYC_07420).
- Enzyme N6-(dihydrolipoyl)lysine => Enzyme N6-(lipoyl)lysine. Enzyme N6-(dihydrolipoyl)lysine + NAD+ <=> Enzyme N6-(lipoyl)lysine + NADH + H+ (R07618, EC 1.8.1.4). Catalysed by dihydrolipoyl dehydrogenase: lpd (SHYC_07000), pdhD (SHYC_08830).
- D-Lysine <=> 6-Amino-2-oxohexanoate. D-Lysine + 2-Oxo acid <=> 6-Amino-2-oxohexanoate + D-Amino acid (R02851, EC 2.6.1.21). Catalysed by D-alanine transaminase: dat (SHYC_05885).
- 4-Trimethylammoniobutanal => 4-Trimethylammoniobutanoate. 4-Trimethylammoniobutanal + NAD+ + H2O <=> 4-Trimethylammoniobutanoate + NADH + H+ (R03283, EC 1.2.1.3). Catalysed by aldehyde dehydrogenase (NAD+): aldA (SHYC_02410), SHYC_03670.
